Organism: Rattus norvegicus (translated from human by orthology)

Regulation collected from pathway and interaction resources:
1. Tnfsf12 activates [this gene product] [CellChatDB, CellPhoneDB, CellTalkDB, EMBRACE, Fantom5, Guide2Pharma, HPMR, HPRD, ICELLNET, InnateDB, KEGG, Lit-BM-17, NetPath, Ramilowski2015, SPIKE, UniProt, Wang, Wojtowicz2020, connectomeDB2020, iTALK, scConnect; PMID 11728344, 12529173, 12787562, 11239407, 23750247, 23438059, 16526941, 16189514]
2. A0A8I6A9R5 acts on [this gene product] [Cellinker, Wojtowicz2020; PMID 32822567]
3. A6JXQ0 induces transcription of [this gene product] [ExTRI, NTNU.Curated; PMID 22767506]
4. Dnmt3a (DNA (cytosine-5)-methyltransferase 3A) induces transcription of [this gene product] [ExTRI, NTNU.Curated; PMID 24895120]
5. Maml1 represses transcription of [this gene product] [TRRUST; PMID 18503747]
6. Nr1i2 (Nuclear receptor subfamily 1 group I member 2) induces transcription of [this gene product] [TRRUST, DoRothEA confidence D; PMID 21072196]
7. Rara induces transcription of [this gene product] [ExTRI, NTNU.Curated; PMID 22521346]
8. Binding partners, no direction known: A0A8I5Y5L2 [HPRD, NetPath; PMID 14573547, 17018610]; Slc30a2 [HuRI, IntAct; PMID 25416956, 31515488, 32296183]; Traf1 [HINT, HPRD, NetPath, SPIKE; PMID 11728344, 12529173, 12767899, 16713569]; Traf2 [BioGRID, HINT, HPRD, NetPath, SPIKE; PMID 11728344, 12529173, 21525013, 12767899, 18606850, 16713569]; Traf3 [HPRD, NetPath; PMID 11728344, 12767899]; Traf5 [HPRD, NetPath; PMID 12529173, 12767899]

Target: Tnfrsf12a
Identifier: G3V6F9